One subsystem of AGORA2 Lactobacillus amylovorus 30SC, a genome-scale metabolic model of Lactobacillus amylovorus 30SC, version 2.01: 11 reactions and 13 genes.
Reactions are grouped by the subsystem they have in other AGORA2 strains.

1. adenylsuccinate lyase, EC 4.3.2.2
   N6-(1,2-Dicarboxyethyl)-AMP ⇌ AMP + Fumarate  (cytoplasm)
   Genes: WP_013438735.1 or WP_013642371.1 or LAC30SC_RS09980 or LAC30SC_RS09980 or WP_013642371.1 or WP_013438735.1

2. adenylosuccinate lyase, EC 4.3.2.2
   (S)-2-[5-Amino-1-(5-phospho-D-ribosyl)imidazole-4-carboxamido]succinate ⇌ 5-Amino-1-(5-Phospho-D-ribosyl)imidazole-4-carboxamide + Fumarate  (cytoplasm)
   Genes: LAC30SC_RS09980 or WP_013642371.1 or WP_013438735.1 or LAC30SC_RS09980 or WP_013642371.1 or WP_013438735.1

3. Phosphoribosylaminoimidazolecarboxamide Formyltransferase, EC 2.1.2.3
   10-Formyltetrahydrofolate + 5-Amino-1-(5-Phospho-D-ribosyl)imidazole-4-carboxamide ⇌ 5-Formamido-1-(5-phospho-D-ribosyl)imidazole-4-carboxamide + 5,6,7,8-Tetrahydrofolate  (cytoplasm)
   Genes: 891391.3.1656_12.peg

4. IMP Cyclohydrolase, EC 2.1.2.3, 3.5.4.10
   H2O + IMP ⇌ 5-Formamido-1-(5-phospho-D-ribosyl)imidazole-4-carboxamide  (cytoplasm)
   Genes: 891391.3.1656_12.peg

5. Glutamine Phosphoribosyldiphosphate Amidotransferase, EC 2.4.2.14
   L-glutamine + H2O + 5-Phospho-alpha-D-ribose 1-diphosphate → L-glutamate + Diphosphate + 5-Phospho-beta-D-ribosylamine  (cytoplasm)
   Genes: 891391.3.1659.peg

6. phosphoribosylglycinamide synthetase, EC 6.3.4.13
   ATP + Glycine + 5-Phospho-beta-D-ribosylamine → ADP + N1-(5-Phospho-D-ribosyl)glycinamide + H+ + phosphate  (cytoplasm)
   Genes: 891391.3.1655.peg

7. phosphoribosylglycinamide formyltransferase, irreversible, EC 2.1.2.2
   10-Formyltetrahydrofolate + N1-(5-Phospho-D-ribosyl)glycinamide → N2-Formyl-N1-(5-phospho-D-ribosyl)glycinamide + H+ + 5,6,7,8-Tetrahydrofolate  (cytoplasm)
   Genes: 891391.3.1657_3.peg

8. Phosphoribosylformylglycinamidine Synthase, EC 6.3.5.3
   ATP + N2-Formyl-N1-(5-phospho-D-ribosyl)glycinamide + L-glutamine + H2O → ADP + 2-(Formamido)-N1-(5-phospho-D-ribosyl)acetamidine + L-glutamate + H+ + phosphate  (cytoplasm)
   Genes: 891391.3.1660_5.peg or 891391.3.1662_7.peg

9. phosphoribosylaminoimidazole synthase, EC 6.3.3.1
   ATP + 2-(Formamido)-N1-(5-phospho-D-ribosyl)acetamidine → ADP + 5-amino-1-(5-phospho-D-ribosyl)imidazole + 2 H+ + phosphate  (cytoplasm)
   Genes: 891391.3.1658_8.peg

10. Phosphoribosylaminoimidazole carboxylase, EC 4.1.1.21
   5-amino-1-(5-phospho-D-ribosyl)imidazole + ATP + Bicarbonate → 5-amino-1-(5-phospho-D-ribosyl)imidazole-4-carboxylate + ADP + H+ + phosphate  (cytoplasm)
   Genes: 891391.3.1665_9.peg or 891391.3.1666_22.peg

11. phosphoribosylaminoimidazolesuccinocarboxamide synthase, EC 6.3.2.6
   5-amino-1-(5-phospho-D-ribosyl)imidazole-4-carboxylate + L-aspartate + ATP → (S)-2-[5-Amino-1-(5-phospho-D-ribosyl)imidazole-4-carboxamido]succinate + ADP + H+ + phosphate  (cytoplasm)
   Genes: 891391.3.1663_10.peg

Subsystem: Purine synthesis